Homologous recombination - Hydrogenophaga crassostreae
KEGG pathway hyl03440
Organism: Hydrogenophaga crassostreae (Prokaryotes > Bacteria > Betaproteobacteria > Hydrogenophaga)
The steps and any description are KEGG's general ones. This genome's genes are matched to them by orthology.
Only part of this genome's gene assignments is listed here.
Class: Genetic Information Processing > Replication and repair

Genes:
  LPB072_17145: polyribonucleotide nucleotidyltransferase [K00962; EC 2.7.7.8]
  LPB072_20875: crossover junction endodeoxyribonuclease RuvC [K01159; EC 3.1.21.10]
  LPB072_15690: replicative DNA helicase [K02314; EC 5.6.2.3]
  LPB072_15975: DNA primase [K02316; EC 2.7.7.101]
  LPB072_14405: DNA polymerase I [K02335; EC 2.7.7.7]
  LPB072_08730: DNA polymerase III subunit alpha [K02337; EC 2.7.7.7]
  LPB072_00010: DNA polymerase III subunit beta [K02338; EC 2.7.7.7]
  LPB072_10345: hypothetical protein [K02339; EC 2.7.7.7]
  LPB072_02440: DNA polymerase III subunit delta [K02340; EC 2.7.7.7]
  LPB072_11035: DNA polymerase III subunit delta' [K02341; EC 2.7.7.7]
  LPB072_00200: DNA polymerase III subunit epsilon [K02342; EC 2.7.7.7]
  LPB072_03530: DNA polymerase III subunit epsilon [K02342; EC 2.7.7.7]
  LPB072_13170: DNA polymerase III subunit epsilon [K02342; EC 2.7.7.7]
  LPB072_15740: DNA polymerase III subunit epsilon [K02342; EC 2.7.7.7]
  LPB072_21270: DNA polymerase III subunit epsilon [K02342; EC 2.7.7.7]
  LPB072_09840: DNA polymerase III, subunit gamma and tau [K02343; EC 2.7.7.7]
  LPB072_02235: single-stranded DNA-binding protein [K03111]
  LPB072_11115: single-stranded DNA-binding protein [K03111]
  LPB072_22545: DNA topoisomerase III [K03169; EC 5.6.2.1]
  LPB072_20010: Holliday junction DNA helicase RuvB [K03551; EC 5.6.2.4]
  LPB072_01310: ATP-dependent DNA helicase RecQ [K03654; EC 5.6.2.4]
  LPB072_03700: ATP-dependent DNA helicase RecG [K03655; EC 5.6.2.4]
  LPB072_14470: DNA helicase II [K03657; EC 5.6.2.4]
  LPB072_15200: DNA helicase II [K03657; EC 5.6.2.4]
  LPB072_03655: primosomal protein N' [K04066; EC 5.6.2.4]
  LPB072_12705: hypothetical protein [K16898; EC 5.6.2.4, 3.1.-.-]
  LPB072_12710: hypothetical protein [K16899; EC 5.6.2.4, 3.1.-.-]
